One subsystem of Path2Models BMID000000141515, a genome-scale metabolic model of Vulcanisaeta distributa (strain DSM 14429 / JCM 11212 / NBRC 100878 / IC-017): 4 reactions and 17 genes.
The model assigns no subsystems; reactions are grouped by the KEGG pathway of their KEGG reaction, so a group may be only a fragment of its pathway. Arrows are two-way because the pipeline did not curate directions.

reaction | equation | compartment | EC | gene rule | PMID
Acetyl-CoA:acetyl-CoA C-acetyltransferase | CoA + acetoacetyl-CoA(4-) ⇌ 2 acetyl-CoA(4-) | intracellular | 2.3.1.16, 2.3.1.9 | VDIS_RS01255 [Vdis_0257] or VDIS_RS02690 [Vdis_0552] or VDIS_RS02695 [Vdis_0553] or VDIS_RS08210 [Vdis_1667] or VDIS_RS08720 [Vdis_1768] or VDIS_RS09680 [Vdis_1966] or VDIS_RS11065 [Vdis_2251] | -
acetaldehyde:NAD+ oxidoreductase (CoA-acetylating) | H(+) + NADH(2-) + acetyl-CoA(4-) ⇌ CoA + acetaldehyde + NAD(+) | intracellular | 1.2.1.10 | MetaCyc_GHT7_1155_MONOMER or MetaCyc_GHT7_2378_MONOMER | -
(S)-3-Hydroxybutanoyl-CoA:NADP+ oxidoreductase | H(+) + acetoacetyl-CoA(4-) + NADPH ⇌ (S)-3-hydroxybutanoyl-CoA(4-) + NADP(+) | intracellular | 1.1.1.157, 1.1.1.35 | VDIS_RS06275 [Vdis_1281] or VDIS_RS01260 [Vdis_0258] or VDIS_RS09470 [Vdis_1924] | -
(S)-3-Hydroxybutanoyl-CoA hydro-lyase | H2O + crotonoyl-CoA(4-) ⇌ (S)-3-hydroxybutanoyl-CoA(4-) | intracellular | 4.2.1.-, 4.2.1.116, 4.2.1.17, 4.2.1.55 | VDIS_RS01260 [Vdis_0258] or VDIS_RS09470 [Vdis_1924] or MetaCyc_GHT7_260_MONOMER or MetaCyc_GHT7_764_MONOMER or MetaCyc_GHT7_1251_MONOMER or MetaCyc_GHT7_1620_MONOMER or MetaCyc_GHT7_2233_MONOMER | -

Subsystem: Benzoate degradation